Cyanate degradation

Organism: Cucumis sativus
Source: Plant Reactome R-CSA-1119586; GO: cyanate catabolic process (GO:0009440)

Inferred computationally, by protein orthology, from the curated rice pathway; names of forms and residue numbers follow that pathway's proteins.

Part of: Inorganic nutrients metabolism

Steps in order:

(1) Cyanate lyase
Reaction: HCO3- + cyanate + H+ -> CO2 + carbamate
Takes place in: cytosol
Catalysed by: LOC101205401, cyanate hydratase activity (EC 4.2.1.104)
Where:
  HCO3- = hydrogencarbonate
Followed by: step 2

(2) carbonic anhydrase
Reaction: CO2 + H2O -> HCO3-
Takes place in: cytosol
Catalysed by: carbonate dehydratase, carbonate dehydratase activity (EC 4.2.1.1)
Where:
  carbonate dehydratase = any of LOC101209642, Homologues of bifunctional monodehydroascorbate reductase and carbonic anhydrasenectarin-3 precursor (LOC_OS08G32750), Homologues of carbonic anhydrase (LOC_OS01G45274), LOC101214659
  Homologues of bifunctional monodehydroascorbate reductase and carbonic anhydrasenectarin-3 precursor (LOC_OS08G32750) = any of LOC101202774, LOC101202816, Csa_3G742880
  Homologues of carbonic anhydrase (LOC_OS01G45274) = any of LOC101213998, Csa_5G601560

Genes (8): Csa_3G742880, Csa_5G601560, LOC101202774, LOC101202816, LOC101205401, LOC101209642, LOC101213998, LOC101214659